Organism: Rufibacter immobilis. Proteins placed by automatic annotation (unreviewed entries).

Sub-pathway: XMP from IMP
Step 1 of 1: IMP dehydrogenase (EC 1.1.1.205). Genes: guaB (EFA69_00810, A0A3M9N5H4)
  IMP + NAD(+) + H2O = XMP + NADH + H(+) [RHEA:11708]

Pathway: XMP biosynthesis via de novo pathway (purine metabolism) in Rufibacter immobilis.
